phytate degradation I

Organism: Hordeum vulgare subsp. vulgare
Source: BarleyCyc enzyme list, placed on PMN pathways by enzyme name (computationally predicted pathway/genome database)

Identifier: PWY-4702
Pathway class: Phytate Degradation
Evidence in the reference record: experimental
References: PMID 10879469, 12405789

Summary (from the reference record of this pathway):
General Information: Phytate (phytic acid) is the most abundant myo-inositol phosphate (hexakisphosphate) in plant cells. Phytate serves as a storage form of myo-inositol, phosphate and mineral nutrients for utilization during seed germination and seedling growth. It is deposited within single-membrane storage organelles referred to as protein bodies and is usually present as mixed complexes with minerals (K+, Mg2+, Ca2+, Fe2+, Zn2+) known as phytin [PMID 11590064, 8744268]. Up to 80% of the total seed phosphorus is stored in phytin [PMID 15700415]. Although phytate is found in large quantities in seeds, it is also present in other plant tissues and organs such as pollen, roots, tuber and turions (for review see [PMID 14568069]). The potential of phytate to form very stable complexes with mineral and proteins confers upon this molecule its notorious antinutritional properties. Humans and monogastric animals lack the hydrolytic phytases in their digestive tract. Therefore, the high concentrations of phytate in food grains and its ability to chelate mineral cations compromise mineral absorption. Undigested phytate in animal waste also contributes to eutrophication and environmental phosphorus pollution [PMID 11590064, 11906835]. The degradation of phytate is achieved by a group of enzymes called phytases which have been mostly studied in microorganisms and plants. Phytases belong to a special class of phosphomonoesterases and are capable of initiating the stepwise release of phosphate from phytate. Phytases are used to reduce the level of phosphate pollution in areas of intensive animal production. Addition of adequate amounts of microbial phytases in animal feed improves the utilization of phosphate from phytate, allowing for a reduction in inorganic phosphate supplementation in the diets for simple-stomached animals. As a result, the fecal phosphate excretion of these animals may be reduced by up to 50%. Finally, phytases can improve the nutritional value of plant-based foods (especially grains) by increasing the availability of the minerals chelated in phytin. This Pathway in Plants: The degradation of phytate into myo-inositol phosphate intermediates and, finally, myo-inositol, is performed by phytases which catalyze the removal of all the phosphate residues of the phytate molecule in a sequential order. Each myo-inositol intermediate is released from the enzyme and may become a substrate for further hydrolysis [PMID 12405789]. To date two main types of phytases have been described: 3-phytases (myo-inositol hexakisphosphate 3-phosphorylase, EC 3.1.3.8) and 4-phytases (myo-inositol hexakisphosphate 6-phosphorylase, EC 3.1.3.26), which lead to the production of Ins(1,2,4,5,6)P5 and Ins(1,2,3,5,6)P5, respectively, from phytate. The main phytate degradation route elucidated in legumes, cereals, Saccharomyces cerevisiae and Pseudomonas, then, goes from the conversion of either of these two compounds to Ins(1,2,5,6)P4, Ins(1,2,6)P3 and Ins(1,2)P2 [PMID 12405789]. A minor route proceeds through the dephosphorylation of Ins(1,2,3,5,6)P5 to Ins(1,2,3,6)P4. This minor branch results from lesser activities from the same enzymes involved in the catalysis of the reaction of the main branch, rather than that of the activity of a different set of enzymes [PMID 12405789, 10879469]. Note on Inositol Phosphates: Inositol phosphates containing the (1,2,3)-trisphosphate cluster are iron-binding antioxidants [PMID 9034232], and Ins(1,2,3,6)P4 has a structure that is moderately effective in opening calcium channels [PMID 9160166, 8141257]. In addition, Ins(1,2,6)P3 has anti-inflammatory and antisecretory properties.

Steps:
1. phytate + H2O => D-myo-inositol (1,2,3,5,6) pentakisphosphate + phosphate (EC 3.1.3.26; RXN-7241)
   no enzyme is linked to this step in the database
2. D-myo-inositol (1,2,3,5,6) pentakisphosphate + H2O => D-myo-inositol (1,2,3,6) tetrakisphosphate + phosphate (RXN-7247)
   no enzyme is linked to this step in the database
3. D-myo-inositol (1,2,3,6) tetrakisphosphate + H2O => D-myo-inositol (1,2,3) trisphosphate + phosphate (RXN-7248)
   no enzyme is linked to this step in the database
4. D-myo-inositol (1,2,3) trisphosphate + H2O => D-myo-inositol (1,2) bisphosphate + phosphate (EC 3.1.3.62; RXN-7250)
   no enzyme is linked to this step in the database
5. D-myo-inositol (1,2,3,6) tetrakisphosphate + H2O => D-myo-inositol (1,2,6) trisphosphate + phosphate (RXN-7249)
   no enzyme is linked to this step in the database
   follows step 2
6. phytate + H2O => D-myo-inositol (1,2,4,5,6)-pentakisphosphate + phosphate (EC 3.1.3.8; RXN0-1001)
   enzyme: 3-phytase, encoded by HORVU.MOREX.r3.5HG0500200, HORVU.MOREX.r3.5HG0461970, HORVU.MOREX.r3.3HG0252650
7. D-myo-inositol (1,2,4,5,6)-pentakisphosphate + H2O => D-myo-inositol (1,2,5,6) tetrakisphosphate + phosphate (RXN-7243)
   no enzyme is linked to this step in the database
8. D-myo-inositol (1,2,3,5,6) pentakisphosphate + H2O => D-myo-inositol (1,2,5,6) tetrakisphosphate + phosphate (RXN-7242)
   no enzyme is linked to this step in the database
   follows step 1
9. D-myo-inositol (1,2,5,6) tetrakisphosphate + H2O => D-myo-inositol (1,2,6) trisphosphate + phosphate (RXN-7244)
   no enzyme is linked to this step in the database
   follows step 7
10. D-myo-inositol (1,2,6) trisphosphate + H2O => D-myo-inositol (1,2) bisphosphate + phosphate (RXN-7245)
   no enzyme is linked to this step in the database
   follows step 5
11. D-myo-inositol (1,2) bisphosphate + H2O => 1D-myo-inositol 1-monophosphate + phosphate (EC 3.1.3; RXN-7251)
   no enzyme is linked to this step in the database
   follows step 4
12. H2O + 1D-myo-inositol 1-monophosphate => myo-inositol + phosphate (EC 3.1.3.25; RXN0-5408)
   no enzyme is linked to this step in the database
13. D-myo-inositol (1,2) bisphosphate + H2O => 1D-myo-inositol 2-monophosphate + phosphate (EC 3.1.3.62; RXN-7246)
   no enzyme is linked to this step in the database
   follows step 4, 10
14. 1D-myo-inositol 2-monophosphate + H2O => myo-inositol + phosphate (EC 3.1.3.25; RXN-7253)
   no enzyme is linked to this step in the database

Genes (3): HORVU.MOREX.r3.5HG0500200, HORVU.MOREX.r3.5HG0461970, HORVU.MOREX.r3.3HG0252650
